UFD1
Organism: Homo sapiens
Evidence: text mining, prediction, high-throughput screens or automatic expansion of pathway diagrams; not curated as such by hand
Identifier: Q92890
Protein name: Ubiquitin recognition factor in ER-associated degradation protein 1

Text-mined or predicted regulation:
- Transcription factors without a cited paper, each regulates transcription of UFD1: BCL3, E2F4, ELF1, ETS1, FOSL1, SIN3A, SIRT6, SIX5, SP1, YY1 [ENCODE-proximal]; CTCF, EGR1, FOS, STAT1, TFAP2C, VDR, ZNF263 [PAZAR, DoRothEA confidence D]; E2F1, ZNF197 [ReMap, DoRothEA confidence D]; EP300 [ENCODE-distal, ENCODE-proximal]